One subsystem of AGORA2 Laribacter hongkongensis HLHK9, a genome-scale metabolic model of Laribacter hongkongensis HLHK9, version 2.01: 221 reactions.
Reactions are grouped by the subsystem they have in other AGORA2 strains.

- 1,5-Diaminopentane [extracellular] <-> 1,5-Diaminopentane [periplasm]. 1,5-Diaminopentane diffusion extracellular to periplasm, no gene assigned.
- 1,5-Diaminopentane [cytoplasm] + H+ [periplasm] + L-lysine [periplasm] <-> 1,5-Diaminopentane [periplasm] + H+ [cytoplasm] + L-lysine [cytoplasm]. Lysine/Cadaverine antiporter, periplasmatic, no gene assigned.
- H+ [periplasm] + L-lysine [cytoplasm] -> H+ [cytoplasm] + L-lysine [periplasm]. L-lysine transport out via proton antiport (cytoplasm to extracellular), periplasmatic, no gene assigned.
- L-lysine [extracellular] <-> L-lysine [periplasm]. L-lysine diffusion extracellular to periplasm, no gene assigned.
- ATP [cytoplasm] + H2O [cytoplasm] + L-lysine [periplasm] -> ADP [cytoplasm] + H+ [cytoplasm] + L-lysine [cytoplasm] + phosphate [cytoplasm]. L-lysine transport via ABC system, periplasmatic (EC 3.6.3.21), no gene assigned.
- 2-Demethylmenaquinone 8 [extracellular] <-> 2-Demethylmenaquinone 8 [periplasm]. 2-Demethylmenaquinone 8 diffusion extracellular to periplasm, no gene assigned.
- 2-Demethylmenaquinone 8 [periplasm] + ATP [cytoplasm] + H2O [cytoplasm] -> 2-Demethylmenaquinone 8 [cytoplasm] + ADP [cytoplasm] + H+ [cytoplasm] + phosphate [cytoplasm]. 2-Demethylmenaquinone 8 uptake via ABC transporter, periplasmatic, no gene assigned.
- N-acetyl-D-glucosamine [extracellular] <-> N-acetyl-D-glucosamine [periplasm]. N-acetyl-D-glucosamine diffusion extracellular to periplasm, no gene assigned.
- N-acetyl-D-glucosamine [periplasm] + Phosphoenolpyruvate [cytoplasm] -> N-acetyl-D-glucosamine 6-phosphate(2-) [cytoplasm] + Pyruvate [cytoplasm]. N-Acetyl-D-glucosamine transport via PEP:Pyr PTS, periplasmatic, no gene assigned.
- Acetate [extracellular] <-> Acetate [periplasm]. acetate diffusion extracellular to periplasm, no gene assigned.
- Acetate [periplasm] <-> Acetate [cytoplasm]. acetate transporter, periplasmatic, no gene assigned.
- Adenosine [extracellular] <-> Adenosine [periplasm]. Adenosine diffusion extracellular to periplasm, no gene assigned.
- Adenosine [periplasm] + H+ [periplasm] <-> Adenosine [cytoplasm] + H+ [cytoplasm]. Adenosine Transport Cnt3, periplasmatic, no gene assigned.
- Adenosylcobalamin [extracellular] <-> Adenosylcobalamin [periplasm]. Adenosylcobalamin diffusion extracellular to periplasm, no gene assigned.
- L-alanyl-L-aspartate [extracellular] <-> L-alanyl-L-aspartate [periplasm]. L-alanyl-L-aspartate diffusion extracellular to periplasm, no gene assigned.
- L-alanyl-L-aspartate [periplasm] + ATP [cytoplasm] + H2O [cytoplasm] -> ADP [cytoplasm] + L-alanyl-L-aspartate [cytoplasm] + H+ [cytoplasm] + phosphate [cytoplasm]. L-alanyl-L-aspartate transport via ABC system, periplasmatic, no gene assigned.
- L-alanyl-L-glutamine [extracellular] <-> L-alanyl-L-glutamine [periplasm]. L-alanyl-L-glutamine diffusion extracellular to periplasm, no gene assigned.
- L-alanyl-L-glutamine [periplasm] + ATP [cytoplasm] + H2O [cytoplasm] -> ADP [cytoplasm] + L-alanyl-L-glutamine [cytoplasm] + H+ [cytoplasm] + phosphate [cytoplasm]. L-alanyl-L-glutamine transport via ABC system, periplasmatic, no gene assigned.
- L-alanyl-L-glutamate [extracellular] <-> L-alanyl-L-glutamate [periplasm]. L-alanyl-L-glutamate diffusion extracellular to periplasm, no gene assigned.
- L-alanyl-L-glutamate [periplasm] + ATP [cytoplasm] + H2O [cytoplasm] -> ADP [cytoplasm] + L-alanyl-L-glutamate [cytoplasm] + H+ [cytoplasm] + phosphate [cytoplasm]. L-alanyl-L-glutamate transport via ABC system, periplasmatic, no gene assigned.
- L-alanylglycine [extracellular] <-> L-alanylglycine [periplasm]. L-alanylglycine diffusion extracellular to periplasm, no gene assigned.
- L-alanylglycine [periplasm] + ATP [cytoplasm] + H2O [cytoplasm] -> ADP [cytoplasm] + L-alanylglycine [cytoplasm] + H+ [cytoplasm] + phosphate [cytoplasm]. L-alanylglycine transport via ABC system, periplasmatic, no gene assigned.
- L-alanyl-L-histidine [extracellular] <-> L-alanyl-L-histidine [periplasm]. L-alanyl-L-histidine diffusion extracellular to periplasm, no gene assigned.
- L-alanyl-L-histidine [periplasm] + ATP [cytoplasm] + H2O [cytoplasm] -> ADP [cytoplasm] + L-alanyl-L-histidine [cytoplasm] + H+ [cytoplasm] + phosphate [cytoplasm]. L-alanyl-L-histidine transport via ABC system, periplasmatic, no gene assigned.
- L-alanyl-L-leucine [extracellular] <-> L-alanyl-L-leucine [periplasm]. L-alanyl-L-leucine diffusion extracellular to periplasm, no gene assigned.
- L-alanyl-L-leucine [periplasm] + ATP [cytoplasm] + H2O [cytoplasm] -> ADP [cytoplasm] + L-alanyl-L-leucine [cytoplasm] + H+ [cytoplasm] + phosphate [cytoplasm]. L-alanyl-L-leucine transport via ABC system, periplasmatic, no gene assigned.
- L-alanyl-L-threonine [extracellular] <-> L-alanyl-L-threonine [periplasm]. L-alanyl-L-threonine diffusion extracellular to periplasm, no gene assigned.
- L-alanyl-L-threonine [periplasm] + ATP [cytoplasm] + H2O [cytoplasm] -> ADP [cytoplasm] + L-alanyl-L-threonine [cytoplasm] + H+ [cytoplasm] + phosphate [cytoplasm]. L-alanyl-L-threonine transport via ABC system, periplasmatic, no gene assigned.
- L-alanine [extracellular] <-> L-alanine [periplasm]. L-alanine diffusion extracellular to periplasm, no gene assigned.
- L-alanine [periplasm] + Sodium [periplasm] <-> L-alanine [cytoplasm] + Sodium [cytoplasm]. Alanine-Sodium symporter, periplasmatic, no gene assigned.
- Arbutin [extracellular] <-> Arbutin [periplasm]. Arbutin diffusion extracellular to periplasm, no gene assigned.
- Arbutin [periplasm] + Phosphoenolpyruvate [cytoplasm] -> Arbutin 6-phosphate [cytoplasm] + Pyruvate [cytoplasm]. arbutin transport via PEP:Pyr PTS, periplasmatic, no gene assigned.
- L-arginine [extracellular] <-> L-arginine [periplasm]. L-arginine diffusion extracellular to periplasm, no gene assigned.
- L-arginine [periplasm] + H+ [periplasm] -> L-arginine [cytoplasm] + H+ [cytoplasm]. L arginine transport in via proton symport, periplasmatic, no gene assigned.
- L-arginine [periplasm] + Ornithine [cytoplasm] <-> L-arginine [cytoplasm] + Ornithine [periplasm]. Y+Lat2 Utilized Transport, periplasmatic, no gene assigned.
- Ornithine [extracellular] <-> Ornithine [periplasm]. Ornithine diffusion extracellular to periplasm, no gene assigned.
- Arsenobetaine [extracellular] <-> Arsenobetaine [periplasm]. Arsenobetaine diffusion extracellular to periplasm, no gene assigned.
- Arsenobetaine [periplasm] + H+ [periplasm] <-> Arsenobetaine [cytoplasm] + H+ [cytoplasm]. arsenobetaine transport in via proton symport, periplasmatic, no gene assigned.
- L-aspartate [extracellular] <-> L-aspartate [periplasm]. L-aspartate diffusion extracellular to periplasm, no gene assigned.
- L-aspartate [periplasm] + ATP [cytoplasm] + H2O [cytoplasm] -> ADP [cytoplasm] + L-aspartate [cytoplasm] + H+ [cytoplasm] + phosphate [cytoplasm]. L-aspartate transport via ABC system, periplasmatic (EC 3.6.3.21), no gene assigned.
- calcium(2+) [extracellular] <-> calcium(2+) [periplasm]. calcium(2+) diffusion extracellular to periplasm (EC 3.6.3.8), no gene assigned.
- calcium(2+) [periplasm] + H+ [cytoplasm] -> calcium(2+) [cytoplasm] + H+ [periplasm]. Calcium transport via proton antiport, irreversible, periplasmatic, no gene assigned.
- Cob(I)alamin [extracellular] <-> Cob(I)alamin [periplasm]. Cob(I)alamin diffusion extracellular to periplasm, no gene assigned.
- ATP [cytoplasm] + Cob(I)alamin [periplasm] + H2O [cytoplasm] -> ADP [cytoplasm] + Cob(I)alamin [cytoplasm] + H+ [cytoplasm] + phosphate [cytoplasm]. Cob(1)alamin transport via ABC system, periplasmatic (EC 3.6.3.33), no gene assigned.
- Cob(II)alamin [extracellular] <-> Cob(II)alamin [periplasm]. Cob(II)alamin diffusion extracellular to periplasm, no gene assigned.
- ATP [cytoplasm] + Cob(II)alamin [periplasm] + H2O [cytoplasm] -> ADP [cytoplasm] + Cob(II)alamin [cytoplasm] + H+ [cytoplasm] + phosphate [cytoplasm]. Cob(II)alamin transport via ABC system, periplasmatic, no gene assigned.
- ATP [cytoplasm] + Cadmium [cytoplasm] + H2O [cytoplasm] -> ADP [cytoplasm] + Cadmium [periplasm] + H+ [cytoplasm] + phosphate [cytoplasm]. cadmium transport out via ABC system, periplasmatic, no gene assigned.
- Cadmium [extracellular] <-> Cadmium [periplasm]. Cadmium diffusion extracellular to periplasm, no gene assigned.
- L-cysteinylglycine [extracellular] <-> L-cysteinylglycine [periplasm]. L-cysteinylglycine diffusion extracellular to periplasm, no gene assigned.
- ATP [cytoplasm] + L-cysteinylglycine [periplasm] + H2O [cytoplasm] -> ADP [cytoplasm] + L-cysteinylglycine [cytoplasm] + H+ [cytoplasm] + phosphate [cytoplasm]. L-cysteinylglycine transport via ABC system, periplasmatic, no gene assigned.
- Choline [extracellular] <-> Choline [periplasm]. Choline diffusion extracellular to periplasm, no gene assigned.
- Choline [periplasm] + H+ [periplasm] <-> Choline [cytoplasm] + H+ [cytoplasm]. choline transport via proton symport, reversible, periplasmatic, no gene assigned.
- Chloride [extracellular] <-> Chloride [periplasm]. Chloride diffusion extracellular to periplasm, no gene assigned.
- Chloride [periplasm] <-> Chloride [cytoplasm]. Major Facilitator(MFS) TCDB:2.A.1.14.6, periplasmatic, no gene assigned.
- CO2 [extracellular] <-> CO2 [periplasm]. carbon dioxide diffusion extracellular to periplasm, no gene assigned.
- CO2 [periplasm] <-> CO2 [cytoplasm]. CO2 Transporter via Diffusion, periplasmatic, no gene assigned.
- Co2+ [extracellular] <-> Co2+ [periplasm]. Co2+ diffusion extracellular to periplasm, no gene assigned.
- Co2+ [cytoplasm] <-> Co2+ [periplasm]. cobalt transport in/out via permease (no H+), periplasmatic, no gene assigned.
- Cu2+ [extracellular] <-> Cu2+ [periplasm]. Cu2+ diffusion extracellular to periplasm, no gene assigned.
- ATP [cytoplasm] + Cu2+ [periplasm] + H2O [cytoplasm] -> ADP [cytoplasm] + Cu2+ [cytoplasm] + H+ [cytoplasm] + phosphate [cytoplasm]. Copper transport via ABC system, periplasmatic, no gene assigned.
- ATP [cytoplasm] + Cu2+ [cytoplasm] + H2O [cytoplasm] -> ADP [cytoplasm] + Cu2+ [periplasm] + H+ [cytoplasm] + phosphate [cytoplasm]. Copper export via ATPase, periplasmatic, no gene assigned.
- Dimethyl sulfoxide [extracellular] <-> Dimethyl sulfoxide [periplasm]. Dimethyl sulfoxide diffusion extracellular to periplasm, no gene assigned.
- Dimethyl sulfide [extracellular] <-> Dimethyl sulfide [periplasm]. Dimethyl sulfide diffusion extracellular to periplasm, no gene assigned.
- 2-deoxy-D-ribose [extracellular] <-> 2-deoxy-D-ribose [periplasm]. 2-deoxy-D-ribose diffusion extracellular to periplasm, no gene assigned.
- ATP [cytoplasm] + 2-deoxy-D-ribose [periplasm] + H2O [cytoplasm] -> ADP [cytoplasm] + 2-deoxy-D-ribose [cytoplasm] + H+ [cytoplasm] + phosphate [cytoplasm]. Deoxyribose transport via ABC system, periplasmatic, no gene assigned.
- Fe2+ [extracellular] <-> Fe2+ [periplasm]. Fe2+ diffusion extracellular to periplasm, no gene assigned.
- ATP [cytoplasm] + Fe2+ [periplasm] + H2O [cytoplasm] -> ADP [cytoplasm] + Fe2+ [cytoplasm] + H+ [cytoplasm] + phosphate [cytoplasm]. iron (II) transport via ABC system, periplasmatic, no gene assigned.
- Fe3+ [extracellular] <-> Fe3+ [periplasm]. Fe3+ diffusion extracellular to periplasm, no gene assigned.
- ATP [cytoplasm] + Fe3+ [periplasm] + H2O [cytoplasm] -> ADP [cytoplasm] + Fe3+ [cytoplasm] + H+ [cytoplasm] + phosphate [cytoplasm]. iron (III) transport via ABC system, periplasmatic (EC 3.6.3.30), no gene assigned.
- D-Fructose [extracellular] <-> D-Fructose [periplasm]. D-Fructose diffusion extracellular to periplasm, no gene assigned.
- D-Fructose [periplasm] + Phosphoenolpyruvate [cytoplasm] -> D-Fructose 1-phosphate [cytoplasm] + Pyruvate [cytoplasm]. D-fructose transport via PEP:Pyr PTS, periplasmatic, no gene assigned.
- Fumarate [extracellular] <-> Fumarate [periplasm]. Fumarate diffusion extracellular to periplasm, no gene assigned.
- Fumarate [periplasm] + H+ [periplasm] -> Fumarate [cytoplasm] + H+ [cytoplasm]. fumarate irreversible transport via symport, periplasmatic, no gene assigned.
- galactitol [extracellular] <-> galactitol [periplasm]. galactitol diffusion extracellular to periplasm, no gene assigned.
- galactitol [periplasm] + Phosphoenolpyruvate [cytoplasm] -> Galactitol 1-phosphate [cytoplasm] + Pyruvate [cytoplasm]. Galactitol transport via PEP:Pyr PTS, periplasmatic, no gene assigned.
- D-Glucosamine [extracellular] <-> D-Glucosamine [periplasm]. D-Glucosamine diffusion extracellular to periplasm, no gene assigned.
- D-Glucosamine [periplasm] + Phosphoenolpyruvate [cytoplasm] -> D-Glucosamine 6-phosphate [cytoplasm] + Pyruvate [cytoplasm]. D-glucosamine transport via PEP:Pyr PTS, periplasmatic, no gene assigned.
- D-glucose [extracellular] <-> D-glucose [periplasm]. D-glucose diffusion extracellular to periplasm, no gene assigned.
- D-glucose [periplasm] + Phosphoenolpyruvate [cytoplasm] -> D-Glucose 6-phosphate [cytoplasm] + Pyruvate [cytoplasm]. D-glucose transport via PEP:Pyr PTS, periplasmatic, no gene assigned.
- L-glutamine [extracellular] <-> L-glutamine [periplasm]. L-glutamine diffusion extracellular to periplasm, no gene assigned.
- ATP [cytoplasm] + L-glutamine [periplasm] + H2O [cytoplasm] -> ADP [cytoplasm] + L-glutamine [cytoplasm] + H+ [cytoplasm] + phosphate [cytoplasm]. L-glutamine transport via ABC system, periplasmatic (EC 3.6.3.21), no gene assigned.
- L-glutamate [extracellular] <-> L-glutamate [periplasm]. L-glutamate diffusion extracellular to periplasm, no gene assigned.
- ATP [cytoplasm] + L-glutamate [periplasm] + H2O [cytoplasm] -> ADP [cytoplasm] + L-glutamate [cytoplasm] + H+ [cytoplasm] + phosphate [cytoplasm]. L-glutamate transport via ABC system, periplasmatic (EC 3.6.3.21), no gene assigned.
- L-glutamate [periplasm] + H+ [periplasm] <-> L-glutamate [cytoplasm] + H+ [cytoplasm]. L-glutamate transport via proton symport, reversible, periplasmatic, no gene assigned.
- L-glutamate [periplasm] + Sodium [periplasm] <-> L-glutamate [cytoplasm] + Sodium [cytoplasm]. Na+/glutamate symport (reversible), periplasmatic, no gene assigned.
- Glycyl-L-asparagine [extracellular] <-> Glycyl-L-asparagine [periplasm]. Glycyl-L-asparagine diffusion extracellular to periplasm, no gene assigned.
- ATP [cytoplasm] + Glycyl-L-asparagine [periplasm] + H2O [cytoplasm] -> ADP [cytoplasm] + Glycyl-L-asparagine [cytoplasm] + H+ [cytoplasm] + phosphate [cytoplasm]. Glycyl-L-asparagine transport via ABC system, periplasmatic, no gene assigned.
- Glycyl-L-aspartate [extracellular] <-> Glycyl-L-aspartate [periplasm]. Glycyl-L-aspartate diffusion extracellular to periplasm, no gene assigned.
- ATP [cytoplasm] + Glycyl-L-aspartate [periplasm] + H2O [cytoplasm] -> ADP [cytoplasm] + Glycyl-L-aspartate [cytoplasm] + H+ [cytoplasm] + phosphate [cytoplasm]. Glycyl-L-aspartate transport via ABC system, periplasmatic, no gene assigned.
- glycine betaine [extracellular] <-> glycine betaine [periplasm]. glycine betaine diffusion extracellular to periplasm, no gene assigned.
- glycine betaine [periplasm] + H+ [periplasm] <-> glycine betaine [cytoplasm] + H+ [cytoplasm]. Glycine betaine transport via proton symport, reversible, periplasmatic, no gene assigned.
- Gly-Cys [extracellular] <-> Gly-Cys [periplasm]. Gly-Cys diffusion extracellular to periplasm, no gene assigned.
- ATP [cytoplasm] + Gly-Cys [periplasm] + H2O [cytoplasm] -> ADP [cytoplasm] + Gly-Cys [cytoplasm] + H+ [cytoplasm] + phosphate [cytoplasm]. Gly-Cys ABC transporter, periplasmatic, no gene assigned.
- Glycyl-L-glutamine [extracellular] <-> Glycyl-L-glutamine [periplasm]. Glycyl-L-glutamine diffusion extracellular to periplasm, no gene assigned.
- ATP [cytoplasm] + Glycyl-L-glutamine [periplasm] + H2O [cytoplasm] -> ADP [cytoplasm] + Glycyl-L-glutamine [cytoplasm] + H+ [cytoplasm] + phosphate [cytoplasm]. Glycyl-L-glutamine transport via ABC system, periplasmatic, no gene assigned.
- Glycyl-L-glutamate [extracellular] <-> Glycyl-L-glutamate [periplasm]. Glycyl-L-glutamate diffusion extracellular to periplasm, no gene assigned.
- ATP [cytoplasm] + Glycyl-L-glutamate [periplasm] + H2O [cytoplasm] -> ADP [cytoplasm] + Glycyl-L-glutamate [cytoplasm] + H+ [cytoplasm] + phosphate [cytoplasm]. Glycyl-L-glutamate transport via ABC system, periplasmatic, no gene assigned.
- Glycylleucine [extracellular] <-> Glycylleucine [periplasm]. Glycylleucine diffusion extracellular to periplasm, no gene assigned.
- Glycylleucine [periplasm] + H+ [periplasm] -> Glycylleucine [cytoplasm] + H+ [cytoplasm]. Transport of Glycylleucine by the Apical Pept1 Amino Acid Transporters, periplasmatic, no gene assigned.
- Glycyl-L-methionine [extracellular] <-> Glycyl-L-methionine [periplasm]. Glycyl-L-methionine diffusion extracellular to periplasm, no gene assigned.
- ATP [cytoplasm] + Glycyl-L-methionine [periplasm] + H2O [cytoplasm] -> ADP [cytoplasm] + Glycyl-L-methionine [cytoplasm] + H+ [cytoplasm] + phosphate [cytoplasm]. Glycyl-L-methionine transport via ABC system, periplasmatic, no gene assigned.
- Glycylphenylalanine [extracellular] <-> Glycylphenylalanine [periplasm]. Glycylphenylalanine diffusion extracellular to periplasm, no gene assigned.
- ATP [cytoplasm] + Glycylphenylalanine [periplasm] + H2O [cytoplasm] -> ADP [cytoplasm] + Glycylphenylalanine [cytoplasm] + H+ [cytoplasm] + phosphate [cytoplasm]. Glycyl-L-phenylalanine transport via ABC system, periplasmatic, no gene assigned.
- Glycylproline [extracellular] <-> Glycylproline [periplasm]. Glycylproline diffusion extracellular to periplasm, no gene assigned.
- ATP [cytoplasm] + Glycylproline [periplasm] + H2O [cytoplasm] -> ADP [cytoplasm] + Glycylproline [cytoplasm] + H+ [cytoplasm] + phosphate [cytoplasm]. Glycyl-L-proline transport via ABC system, periplasmatic, no gene assigned.
- Glycyl-L-tyrosine [extracellular] <-> Glycyl-L-tyrosine [periplasm]. Glycyl-L-tyrosine diffusion extracellular to periplasm, no gene assigned.
- ATP [cytoplasm] + Glycyl-L-tyrosine [periplasm] + H2O [cytoplasm] -> ADP [cytoplasm] + Glycyl-L-tyrosine [cytoplasm] + H+ [cytoplasm] + phosphate [cytoplasm]. Glycyl-L-tyrosine transport via ABC system, periplasmatic, no gene assigned.
- H2O [extracellular] <-> H2O [periplasm]. Water diffusion extracellular to periplasm, no gene assigned.
- H2O [periplasm] <-> H2O [cytoplasm]. H2O Transport via Diffusion, periplasmatic, no gene assigned.
- Hexadecanoate (n-C16:0) [extracellular] <-> Hexadecanoate (n-C16:0) [periplasm]. Hexadecanoate (n-C16:0) diffusion extracellular to periplasm, no gene assigned.
- H+ [periplasm] + Hexadecanoate (n-C16:0) [periplasm] -> H+ [cytoplasm] + Hexadecanoate (n-C16:0) [cytoplasm]. Hexadecanoate transport via proton symport, periplasmatic, no gene assigned.
- ATP [cytoplasm] + H2O [cytoplasm] + Hg2+ [cytoplasm] -> ADP [cytoplasm] + H+ [cytoplasm] + Hg2+ [periplasm] + phosphate [cytoplasm]. Mercury (Hg+2) ABC transporter, periplasmatic, no gene assigned.
- Hg2+ [extracellular] <-> Hg2+ [periplasm]. Hg2+ diffusion extracellular to periplasm, no gene assigned.
- Hypoxanthine [extracellular] <-> Hypoxanthine [periplasm]. Hypoxanthine diffusion extracellular to periplasm, no gene assigned.
- Hypoxanthine [periplasm] <-> Hypoxanthine [cytoplasm]. Hypoxanthine Transport, periplasmatic, no gene assigned.
- H+ [extracellular] <-> H+ [periplasm]. proton diffusion extracellular to periplasm, no gene assigned.
- L-isoleucine [extracellular] <-> L-isoleucine [periplasm]. L-isoleucine diffusion extracellular to periplasm, no gene assigned.
- ATP [cytoplasm] + H2O [cytoplasm] + L-isoleucine [periplasm] -> ADP [cytoplasm] + H+ [cytoplasm] + L-isoleucine [cytoplasm] + phosphate [cytoplasm]. L-isoleucine transport via ABC system, periplasmatic, no gene assigned.
- potassium [extracellular] <-> potassium [periplasm]. potassium diffusion extracellular to periplasm, no gene assigned.
- potassium [periplasm] <-> potassium [cytoplasm]. potassium transport via uniport reversible (facilitated diffusion), periplasmatic, no gene assigned.
- H+ [periplasm] + potassium [cytoplasm] -> H+ [cytoplasm] + potassium [periplasm]. potassium proton antiporter irreversible, periplasmatic, no gene assigned.
- L-leucine [extracellular] <-> L-leucine [periplasm]. L-leucine diffusion extracellular to periplasm, no gene assigned.
- ATP [cytoplasm] + H2O [cytoplasm] + L-leucine [periplasm] -> ADP [cytoplasm] + H+ [cytoplasm] + L-leucine [cytoplasm] + phosphate [cytoplasm]. L-leucine transport via ABC system, periplasmatic, no gene assigned.
- Maltose [extracellular] <-> Maltose [periplasm]. Maltose diffusion extracellular to periplasm, no gene assigned.
- Maltose [periplasm] + Phosphoenolpyruvate [cytoplasm] -> Maltose 6-phosphate [cytoplasm] + Pyruvate [cytoplasm]. maltose transport via PEP:Pyr PTS, periplasmatic, no gene assigned.
- D-Mannose [extracellular] <-> D-Mannose [periplasm]. D-Mannose diffusion extracellular to periplasm, no gene assigned.
- D-Mannose [periplasm] + Phosphoenolpyruvate [cytoplasm] -> D-Mannose 6-phosphate [cytoplasm] + Pyruvate [cytoplasm]. D-mannose transport via PEP:Pyr PTS, periplasmatic, no gene assigned.
- methanol [extracellular] <-> methanol [periplasm]. methanol diffusion extracellular to periplasm, no gene assigned.
- methanol [periplasm] <-> methanol [cytoplasm]. Methanol Diffusion, periplasmatic, no gene assigned.
- L-methionyl-L-alanine [extracellular] <-> L-methionyl-L-alanine [periplasm]. L-methionyl-L-alanine diffusion extracellular to periplasm, no gene assigned.
- ATP [cytoplasm] + H2O [cytoplasm] + L-methionyl-L-alanine [periplasm] -> ADP [cytoplasm] + H+ [cytoplasm] + L-methionyl-L-alanine [cytoplasm] + phosphate [cytoplasm]. L-methionyl-L-alanine transport via ABC system, periplasmatic, no gene assigned.
- L-methionine-R-sulfoxide [extracellular] <-> L-methionine-R-sulfoxide [periplasm]. L-methionine-R-sulfoxide diffusion extracellular to periplasm, no gene assigned.
- ATP [cytoplasm] + H2O [cytoplasm] + L-methionine-R-sulfoxide [periplasm] -> ADP [cytoplasm] + H+ [cytoplasm] + L-methionine-R-sulfoxide [cytoplasm] + phosphate [cytoplasm]. L-methionine R-oxide transport via ABC system, periplasmatic, no gene assigned.
- L-Methionine Sulfoxide [extracellular] <-> L-Methionine Sulfoxide [periplasm]. L-Methionine Sulfoxide diffusion extracellular to periplasm, no gene assigned.
- ATP [cytoplasm] + H2O [cytoplasm] + L-Methionine Sulfoxide [periplasm] -> ADP [cytoplasm] + H+ [cytoplasm] + L-Methionine Sulfoxide [cytoplasm] + phosphate [cytoplasm]. L-methionine S-oxide transport via ABC system, periplasmatic, no gene assigned.
- D-Methionine [extracellular] <-> D-Methionine [periplasm]. D-Methionine diffusion extracellular to periplasm, no gene assigned.
- ATP [cytoplasm] + H2O [cytoplasm] + D-Methionine [periplasm] -> ADP [cytoplasm] + H+ [cytoplasm] + D-Methionine [cytoplasm] + phosphate [cytoplasm]. D-methionine transport via ABC system, periplasmatic, no gene assigned.
- L-methionine [extracellular] <-> L-methionine [periplasm]. L-methionine diffusion extracellular to periplasm, no gene assigned.
- magnesium [extracellular] <-> magnesium [periplasm]. magnesium diffusion extracellular to periplasm, no gene assigned.
- ATP [cytoplasm] + H2O [cytoplasm] + magnesium [periplasm] -> ADP [cytoplasm] + H+ [cytoplasm] + magnesium [cytoplasm] + phosphate [cytoplasm]. magnesium transport via ABC system, periplasmatic, no gene assigned.
- Menaquinone 8 [cytoplasm] <-> Menaquinone 8 [periplasm]. Menaquinone Secretion/ Uptake (Menaquinone 8), periplasmatic, no gene assigned.
- Menaquinone 8 [extracellular] <-> Menaquinone 8 [periplasm]. Menaquinone 8 diffusion extracellular to periplasm, no gene assigned.
- Mn2+ [extracellular] <-> Mn2+ [periplasm]. Mn2+ diffusion extracellular to periplasm, no gene assigned.
- H+ [periplasm] + Mn2+ [periplasm] -> H+ [cytoplasm] + Mn2+ [cytoplasm]. manganese transport in via proton symport, periplasmatic, no gene assigned.
- D-Mannitol [extracellular] <-> D-Mannitol [periplasm]. D-Mannitol diffusion extracellular to periplasm, no gene assigned.
- D-Mannitol [periplasm] + Phosphoenolpyruvate [cytoplasm] -> D-Mannitol 1-phosphate [cytoplasm] + Pyruvate [cytoplasm]. mannitol transport via PEP:Pyr PTS, periplasmatic, no gene assigned.
- Sodium [extracellular] <-> Sodium [periplasm]. Sodium diffusion extracellular to periplasm, no gene assigned.
- H+ [cytoplasm] + Nicotinate [cytoplasm] <-> H+ [periplasm] + Nicotinate [periplasm]. Nicotinic acid transport by proton symport reversible, periplasmatic, no gene assigned.
- Nicotinate [extracellular] <-> Nicotinate [periplasm]. Nicotinate diffusion extracellular to periplasm, no gene assigned.
- Ammonium [periplasm] <-> Ammonium [cytoplasm]. Transport of Ammonium ion, periplasmatic, no gene assigned.
- Ammonium [extracellular] <-> Ammonium [periplasm]. Ammonium diffusion extracellular to periplasm, no gene assigned.
- Nitrite [extracellular] <-> Nitrite [periplasm]. Nitrite diffusion extracellular to periplasm, no gene assigned.
- Nitrate [extracellular] <-> Nitrate [periplasm]. Nitrate diffusion extracellular to periplasm, no gene assigned.
- ATP [cytoplasm] + H2O [cytoplasm] + Nitrate [periplasm] -> ADP [cytoplasm] + H+ [cytoplasm] + Nitrate [cytoplasm] + phosphate [cytoplasm]. nitrate transport via ABC system, periplasmatic (EC 3.6.3.26), no gene assigned.
- H+ [periplasm] + Nitrate [periplasm] -> H+ [cytoplasm] + Nitrate [cytoplasm]. nitrate transport in via proton symport, periplasmatic, no gene assigned.
- Nitrite [cytoplasm] + Nitrate [periplasm] -> Nitrite [periplasm] + Nitrate [cytoplasm]. nitrate transport in via nitrite antiport, periplasmatic, no gene assigned.
- O2 [extracellular] <-> O2 [periplasm]. O2 diffusion extracellular to periplasm, no gene assigned.
- O2 [periplasm] <-> O2 [cytoplasm]. O2 Transport (Diffusion), periplasmatic, no gene assigned.
- octadecanoate (n-C18:0) [extracellular] <-> octadecanoate (n-C18:0) [periplasm]. octadecanoate (n-C18:0) diffusion extracellular to periplasm, no gene assigned.
- H+ [periplasm] + octadecanoate (n-C18:0) [periplasm] -> H+ [cytoplasm] + octadecanoate (n-C18:0) [cytoplasm]. Octadecanoate transport via proton symport, periplasmatic, no gene assigned.
- oxalate(2-) [cytoplasm] -> oxalate(2-) [periplasm]. Oxalate secretion by diffusion, periplasmatic, no gene assigned.
- oxalate(2-) [extracellular] <-> oxalate(2-) [periplasm]. oxalate(2-) diffusion extracellular to periplasm, no gene assigned.
- Lead [extracellular] <-> Lead [periplasm]. Lead diffusion extracellular to periplasm, no gene assigned.
- ATP [cytoplasm] + H2O [cytoplasm] + Lead [cytoplasm] -> ADP [cytoplasm] + H+ [cytoplasm] + Lead [periplasm] + phosphate [cytoplasm]. Lead (Pb+2) ABC transporter, periplasmatic, no gene assigned.
- Protoheme [extracellular] <-> Protoheme [periplasm]. Protoheme diffusion extracellular to periplasm, no gene assigned.
- ATP [cytoplasm] + H2O [cytoplasm] + Protoheme [periplasm] -> ADP [cytoplasm] + H+ [cytoplasm] + Protoheme [cytoplasm] + phosphate [cytoplasm]. Heme transport via ABC system, periplasmatic, no gene assigned.
- L-phenylalanine [extracellular] <-> L-phenylalanine [periplasm]. L-phenylalanine diffusion extracellular to periplasm, no gene assigned.
- Pimelate [extracellular] <-> Pimelate [periplasm]. Pimelate diffusion extracellular to periplasm, no gene assigned.
- Pimelate [periplasm] <-> Pimelate [cytoplasm]. pimelate transport via diffusion, reversible, periplasmatic, no gene assigned.
- ATP [cytoplasm] + H2O [cytoplasm] + phosphate [periplasm] -> ADP [cytoplasm] + H+ [cytoplasm] + 2 phosphate [cytoplasm]. phosphate transport via ABC system, periplasmatic, no gene assigned.
- H+ [periplasm] + phosphate [periplasm] -> H+ [cytoplasm] + phosphate [cytoplasm]. PIt6b irreversible, periplasmatic, no gene assigned.
- 3 Sodium [periplasm] + phosphate [periplasm] -> 3 Sodium [cytoplasm] + phosphate [cytoplasm]. PIt7ir, periplasmatic, no gene assigned.
- phosphate [extracellular] <-> phosphate [periplasm]. hydrogenphosphate diffusion extracellular to periplasm, no gene assigned.
- (R)-Pantothenate [extracellular] <-> (R)-Pantothenate [periplasm]. (R)-Pantothenate diffusion extracellular to periplasm, no gene assigned.
- Propionate [extracellular] <-> Propionate [periplasm]. propionate diffusion extracellular to periplasm, no gene assigned.
- H+ [periplasm] + Propionate [periplasm] -> H+ [cytoplasm] + Propionate [cytoplasm]. propionate transport in via proton symport irreversible, periplasmatic, no gene assigned.
- H+ [cytoplasm] + Propionate [cytoplasm] <-> H+ [periplasm] + Propionate [periplasm]. Propionate transport via proton symport reversible, periplasmatic, no gene assigned.
- H+ [cytoplasm] + Diphosphate [cytoplasm] -> H+ [periplasm] + Diphosphate [periplasm]. Diphosphate export via proton symport, periplasmatic, no gene assigned.
- Diphosphate [extracellular] <-> Diphosphate [periplasm]. Diphosphate diffusion extracellular to periplasm, no gene assigned.
- L-proline [extracellular] <-> L-proline [periplasm]. L-proline diffusion extracellular to periplasm, no gene assigned.
- H+ [periplasm] + L-proline [periplasm] <-> H+ [cytoplasm] + L-proline [cytoplasm]. L-Proline Reversible Transport via Proton Symport, periplasmatic, no gene assigned.
- L-proline [cytoplasm] -> L-proline [periplasm]. L-proline export via diffusion, periplasmatic, no gene assigned.
- Putrescine [extracellular] <-> Putrescine [periplasm]. Putrescine diffusion extracellular to periplasm, no gene assigned.
- ATP [cytoplasm] + H2O [cytoplasm] + Putrescine [periplasm] -> ADP [cytoplasm] + H+ [cytoplasm] + phosphate [cytoplasm] + Putrescine [cytoplasm]. Putrescine-ABC transport, periplasmatic (EC 3.6.3.31), no gene assigned.
- D-ribose [extracellular] <-> D-ribose [periplasm]. D-ribose diffusion extracellular to periplasm, no gene assigned.
- ATP [cytoplasm] + H2O [cytoplasm] + D-ribose [periplasm] -> ADP [cytoplasm] + H+ [cytoplasm] + phosphate [cytoplasm] + D-ribose [cytoplasm]. D-ribose transport via ABC system, periplasmatic (EC 3.6.3.17), no gene assigned.
- ATP [cytoplasm] + H2O [cytoplasm] + D-ribose [cytoplasm] -> ADP [cytoplasm] + H+ [cytoplasm] + phosphate [cytoplasm] + D-ribose [periplasm]. D-ribose transport out via ABC system, periplasmatic, no gene assigned.
- Salicin [extracellular] <-> Salicin [periplasm]. Salicin diffusion extracellular to periplasm, no gene assigned.
- Phosphoenolpyruvate [cytoplasm] + Salicin [periplasm] -> Pyruvate [cytoplasm] + Salicin 6-phosphate [cytoplasm]. salicin transport via PEP:Pyr PTS, periplasmatic, no gene assigned.
- D-glucitol [extracellular] <-> D-glucitol [periplasm]. D-glucitol diffusion extracellular to periplasm, no gene assigned.
- Phosphoenolpyruvate [cytoplasm] + D-glucitol [periplasm] -> Pyruvate [cytoplasm] + D-Sorbitol 6-phosphate [cytoplasm]. D sorbitol transport via PEPPyr PTS, periplasmatic, no gene assigned.
- L-serine [extracellular] <-> L-serine [periplasm]. L-serine diffusion extracellular to periplasm, no gene assigned.
- H+ [periplasm] + L-serine [periplasm] -> H+ [cytoplasm] + L-serine [cytoplasm]. Major Facilitator (Mfs) Tcdb:2.A.18.8.1, periplasmatic, no gene assigned.
- L-serine [periplasm] <-> L-serine [cytoplasm]. Major Facilitator (Mfs) Tcdb:2.A.1.44.1, periplasmatic, no gene assigned.
- sulfate [extracellular] <-> sulfate [periplasm]. sulfate diffusion extracellular to periplasm, no gene assigned.
- H+ [periplasm] + sulfate [periplasm] <-> H+ [cytoplasm] + sulfate [cytoplasm]. sulfate transport in via proton symport, periplasmatic, no gene assigned.
- ATP [cytoplasm] + H2O [cytoplasm] + sulfate [cytoplasm] -> ADP [cytoplasm] + H+ [cytoplasm] + phosphate [cytoplasm] + sulfate [periplasm]. Active Transport, periplasmatic, no gene assigned.
- Spermidine [extracellular] <-> Spermidine [periplasm]. Spermidine diffusion extracellular to periplasm, no gene assigned.
- ATP [cytoplasm] + H2O [cytoplasm] + Spermidine [periplasm] -> ADP [cytoplasm] + H+ [cytoplasm] + phosphate [cytoplasm] + Spermidine [cytoplasm]. spermidine transport via ABC system, periplasmatic (EC 3.6.3.31), no gene assigned.
- Succinate [extracellular] <-> Succinate [periplasm]. Succinate diffusion extracellular to periplasm, no gene assigned.
- H+ [periplasm] + Succinate [periplasm] <-> H+ [cytoplasm] + Succinate [cytoplasm]. succinate transport via proton symport, periplasmatic, no gene assigned.
- Sucrose [extracellular] <-> Sucrose [periplasm]. Sucrose diffusion extracellular to periplasm, no gene assigned.
- Phosphoenolpyruvate [cytoplasm] + Sucrose [periplasm] -> Pyruvate [cytoplasm] + Sucrose 6-phosphate [cytoplasm]. sucrose transport via PEP:Pyr PTS, periplasmatic, no gene assigned.
- Tetrathionate [extracellular] <-> Tetrathionate [periplasm]. Tetrathionate diffusion extracellular to periplasm, no gene assigned.
- Thiamin [extracellular] <-> Thiamin [periplasm]. Thiamin diffusion extracellular to periplasm, no gene assigned.
- Trehalose [extracellular] <-> Trehalose [periplasm]. Trehalose diffusion extracellular to periplasm, no gene assigned.
- Phosphoenolpyruvate [cytoplasm] + Trehalose [periplasm] -> Pyruvate [cytoplasm] + alpha,alpha-Trehalose 6-phosphate [cytoplasm]. trehalose transport via PEP:Pyr PTS, periplasmatic (EC 2.7.1.69), no gene assigned.
- thiosulfate(2-) [extracellular] <-> thiosulfate(2-) [periplasm]. thiosulfate(2-) diffusion extracellular to periplasm, no gene assigned.
- ATP [cytoplasm] + H2O [cytoplasm] + thiosulfate(2-) [periplasm] -> ADP [cytoplasm] + H+ [cytoplasm] + phosphate [cytoplasm] + thiosulfate(2-) [cytoplasm]. thiosulfate transport via ABC system, periplasmatic (EC 3.6.3.25), no gene assigned.
- tetradecanoate (n-C14:0) [extracellular] <-> tetradecanoate (n-C14:0) [periplasm]. tetradecanoate (n-C14:0) diffusion extracellular to periplasm, no gene assigned.
- H+ [periplasm] + tetradecanoate (n-C14:0) [periplasm] -> H+ [cytoplasm] + tetradecanoate (n-C14:0) [cytoplasm]. Tetradecanoate transport via proton symport, periplasmatic, no gene assigned.
- uracil [extracellular] <-> uracil [periplasm]. uracil diffusion extracellular to periplasm, no gene assigned.
- H+ [periplasm] + uracil [periplasm] -> H+ [cytoplasm] + uracil [cytoplasm]. uracil transport in via proton symport, periplasmatic, no gene assigned.
- Urea [extracellular] <-> Urea [periplasm]. Urea diffusion extracellular to periplasm, no gene assigned.
- Urea [periplasm] <-> Urea [cytoplasm]. Urea Transport via Facilitate Diffusion, periplasmatic, no gene assigned.
- L-valine [extracellular] <-> L-valine [periplasm]. L-valine diffusion extracellular to periplasm, no gene assigned.
- ATP [cytoplasm] + H2O [cytoplasm] + L-valine [periplasm] -> ADP [cytoplasm] + H+ [cytoplasm] + phosphate [cytoplasm] + L-valine [cytoplasm]. L-valine transport via ABC system, periplasmatic, no gene assigned.
- Xanthine [extracellular] <-> Xanthine [periplasm]. Xanthine diffusion extracellular to periplasm, no gene assigned.
- H+ [periplasm] + Xanthine [periplasm] -> H+ [cytoplasm] + Xanthine [cytoplasm]. xanthine transport in via proton symport, periplasmatic, no gene assigned.
- Zinc [extracellular] <-> Zinc [periplasm]. Zinc diffusion extracellular to periplasm, no gene assigned.
- ATP [cytoplasm] + H2O [cytoplasm] + Zinc [periplasm] -> ADP [cytoplasm] + H+ [cytoplasm] + phosphate [cytoplasm] + Zinc [cytoplasm]. zinc transport via ABC system, periplasmatic (EC 3.6.3.5), no gene assigned.

Subsystem: Transport, periplasmatic